Archaeal ribosomal proteins in archaeon GW2011 AR20

Genome GCA_000830315.1 (Other_Archaea); 27 of 33 orthologous groups present.

- Rpl7Ae, Ribosomal protein L7Ae (RNA K-turn-binding protein) (COG1358): QT11_C0001G0891 (AJF63019.1, 115 aa)
- RPP1A, Ribosomal protein L12E/L44/L45/RPP1/RPP2 (COG2058): QT11_C0001G0024 (AJF62185.1, 98 aa)
- RPL14A, Ribosomal protein L14E/L6E/L27E (COG2163): QT11_C0001G0415 (AJF62559.1, 125 aa)
- RPL15A, Ribosomal protein L15E (COG1632): QT11_C0001G0053 (AJF62212.1, 187 aa)
- RPL18A, Ribosomal protein L18E (COG1727): QT11_C0001G0829 (AJF62959.1, 119 aa)
- RPL19A, Ribosomal protein L19E (COG2147): QT11_C0001G0407 (AJF62551.1, 152 aa)
- RPL21A, Ribosomal protein L21E (COG2139): QT11_C0001G0843 (AJF62972.1, 96 aa)
- RPL24A, Ribosomal protein L24E (COG2075): QT11_C0001G0893 (AJF63021.1, 59 aa)
- RPL30E, Ribosomal protein L30E (COG1911): QT11_C0001G0925 (AJF63053.1, 82 aa)
- RPL31A, Ribosomal protein L31E (COG2097): QT11_C0001G0433 (AJF62577.1, 170 aa)
- Rpl32e, Ribosomal protein L32E (COG1717): QT11_C0001G0406 (AJF62550.1, 179 aa)
- RPL34A, Ribosomal protein L34E (COG2174): QT11_C0001G0414 (AJF62558.1, 88 aa)
- Rpl35A, Ribosomal protein L35AE/L33A (COG2451): QT11_C0001G0762 (AJF62898.1, 85 aa)
- RPL43A, Ribosomal protein L37AE/L43A (COG1997): QT11_C0001G0156 (AJF62312.1, 70 aa)
- RPL37A, Ribosomal protein L37E (COG2126): QT11_C0001G0212 (AJF62364.1, 55 aa)
- RPL39, Ribosomal protein L39E (COG2167): QT11_C0001G0434 (AJF62578.1, 57 aa)
- RPL42A, Ribosomal protein L44E (COG1631): QT11_C0001G0280 (AJF62429.1, 103 aa)
- RPS3A, Ribosomal protein S3AE (COG1890): QT11_C0001G0222 (AJF62372.1, 186 aa)
- RPS4A, Ribosomal protein S4E (COG1471): QT11_C0001G0401 (AJF62545.1, 232 aa)
- RPS6A, Ribosomal protein S6E (S10) (COG2125): QT11_C0001G0899 (AJF63027.1, 149 aa)
- RPS8A, Ribosomal protein S8E (COG2007): QT11_C0001G0214 (AJF62366.1, 126 aa)
- RPS17A, Ribosomal protein S17E (COG1383): QT11_C0001G0179 (AJF62332.1, 64 aa)
- RPS19A, Ribosomal protein S19E (S16A) (COG2238): QT11_C0001G0436 (AJF62580.1, 138 aa)
- RPS24A, Ribosomal protein S24E (COG2004): QT11_C0001G0800 (AJF62936.1, 101 aa)
- RPS27ae, Ribosomal protein S27AE (COG1998): QT11_C0001G0801 (AJF62937.1, 60 aa)
- RPS27A, Ribosomal protein S27E (COG2051): QT11_C0001G0279 (AJF62428.1, 61 aa)
- RPS28A, Ribosomal protein S28E/S33 (COG2053): QT11_C0001G0892 (AJF63020.1, 101 aa)
Not found in this genome: RPL13 (COG4352), RPL20A (COG2157), RPL40A (COG1552), RPS25 (COG4901), RPS26B (COG4830), RPS30 (COG4919)
